Ribosome 30S subunit in Methanosphaera stadtmanae DSM 3091

Genome GCF_000012545.1 (Euryarchaeota); 15 of 21 orthologous groups present.

- RpsB, Ribosomal protein S2 (COG0052): MSP_RS04290 (WP_011406448.1, 198 aa)
- RpsC, Ribosomal protein S3 (COG0092): MSP_RS04500 (WP_011406490.1, 252 aa)
- RpsD, Ribosomal protein S4 or related protein (COG0522): MSP_RS04340 (WP_011406458.1, 182 aa)
- RpsE, Ribosomal protein S5 (COG0098): MSP_RS04430 (WP_011406475.1, 227 aa)
- RpsG, Ribosomal protein S7 (COG0049): MSP_RS06795 (WP_011406943.1, 187 aa)
- RpsH, Ribosomal protein S8 (COG0096): MSP_RS04455 (WP_011406480.1, 130 aa)
- RpsI, Ribosomal protein S9 (COG0103): MSP_RS04315 (WP_011406453.1, 133 aa)
- RpsJ, Ribosomal protein S10 (COG0051): MSP_RS06780 (WP_011406940.1, 102 aa)
- RpsK, Ribosomal protein S11 (COG0100): MSP_RS04335 (WP_011406457.1, 130 aa)
- RpsL, Ribosomal protein S12 (COG0048): MSP_RS06800 (WP_011406944.1, 141 aa)
- RpsM, Ribosomal protein S13 (COG0099): MSP_RS04345 (WP_011406459.1, 153 aa)
- RpsN, Ribosomal protein S14 (COG0199): MSP_RS08160 (WP_011406481.1, 47 aa)
- RpsO, Ribosomal protein S15P/S13E (COG0184): MSP_RS00050 (WP_011405629.1, 133 aa)
- RpsQ, Ribosomal protein S17 (COG0186): MSP_RS04480 (WP_011406486.1, 106 aa)
- RpsS, Ribosomal protein S19 (COG0185): MSP_RS04510 (WP_011406492.1, 136 aa)
Not found in this genome: RpsA (COG0539), RpsF (COG0360), RpsP (COG0228), RpsR (COG0238), RpsT (COG0268), RpsU (COG0828)
